Agmatine biosynthesis

Organism: Mus musculus
Source: Reactome R-MMU-351143; GO: agmatine biosynthetic process (GO:0097055)

Inferred computationally, by protein orthology, from the curated human pathway; names of forms and residue numbers follow that pathway's proteins.

PMID: 15028568, 15028567, 15784477, 17025265

Part of: Metabolism of polyamines

Steps in order:

Step 1. Arginine<=>Agmatine+CO2
Inputs: L-Arg + H+
Outputs: AGM + CO2
Compartment: cytosol
Catalyst: Azin2, arginine decarboxylase activity (EC 4.1.1.19)
Where:
  L-Arg = L-argininium(1+)
  AGM = agmatinium(2+)
PMID: 14738999
Next: step 2

Step 2. agmatine + H2O => urea + putrescine
Inputs: H2O + AGM
Outputs: Urea + Putrescine
Compartment: cytosol
Catalyst: Agmat [mitochondrion], agmatinase activity (EC 3.5.3.11)
Where:
  Putrescine = 1,4-butanediammonium
PMID: 15028567, 11804860, 11914032
Leads on, in another pathway, to: Putrescine + dc-Adenosyl methionine => Spermidine + 5'-methylthioadenosine (in Metabolism of polyamines)

Members (2): Agmat, Azin2